tRNA modification in Aequorivita sublithincola DSM 14238

Genome GCF_000265385.1 (Bacteroidota); 36 of 67 orthologous groups present.

- DusA, tRNA-dihydrouridine synthase (COG0042; EC 1.3.1.91): AEQSU_RS06225 (WP_014782009.1, 330 aa), AEQSU_RS10515 (WP_014782841.1, 320 aa)
  (1) 5,6-dihydrouridine(20) in tRNA + NADP(+) = uridine(20) in tRNA + NADPH + H(+). (2) 5,6-dihydrouridine(20) in tRNA + NAD(+) = uridine(20) in tRNA + NADH + H(+)
- MiaA, tRNA A37 N6-isopentenylltransferase MiaA (COG0324; EC 2.5.1.75): AEQSU_RS15875 (WP_014783895.1, 305 aa)
  adenosine(37) in tRNA + dimethylallyl diphosphate = N(6)-dimethylallyladenosine(37) in tRNA + diphosphate
- MiaB, tRNA A37 methylthiotransferase MiaB (COG0621; EC 2.8.4.3): AEQSU_RS03960 (WP_042492303.1, 481 aa), AEQSU_RS10375 (WP_014782814.1, 433 aa), AEQSU_RS14925 (WP_014783704.1, 443 aa)
  N(6)-dimethylallyladenosine(37) in tRNA + (sulfur carrier)-SH + AH2 + 2 S-adenosyl-L-methionine = 2-methylsulfanyl-N(6)-dimethylallyladenosine(37) in tRNA + (sulfur carrier)-H + 5'-deoxyadenosine + L-methionine + A + S-adenosyl-L-homocysteine + 2 H(+)
- MiaE, tRNA isopentenyl-2-thiomethyl-A37 hydroxylase MiaE (COG4445): AEQSU_RS12445 (WP_014783222.1, 193 aa)
- TsaB, tRNA A37 threonylcarbamoyladenosine modification protein TsaB (COG1214): AEQSU_RS04225 (WP_014781620.1, 219 aa)
- TsaC, tRNA A37 threonylcarbamoyladenosine synthetase subunit TsaC/SUA5/YrdC (COG0009; EC 2.7.7.87): AEQSU_RS11215 (WP_014782982.1, 187 aa), AEQSU_RS11615 (WP_014783051.1, 205 aa)
  L-threonine + hydrogencarbonate + ATP = L-threonylcarbamoyladenylate + diphosphate + H2O
- TsaD, tRNA A37 threonylcarbamoyltransferase TsaD (COG0533; EC 2.3.1.234): AEQSU_RS13935 (WP_014783520.1, 340 aa)
  L-threonylcarbamoyladenylate + adenosine(37) in tRNA = N(6)-L-threonylcarbamoyladenosine(37) in tRNA + AMP + H(+)
- TsaE, tRNA A37 threonylcarbamoyladenosine biosynthesis protein TsaE (COG0802): AEQSU_RS13080 (WP_014783347.1, 135 aa)
- TrmB, tRNA G46 N7-methylase TrmB (COG0220; EC 2.1.1.33): AEQSU_RS07795 (WP_014782317.1, 224 aa)
  guanosine(46) in tRNA + S-adenosyl-L-methionine = N(7)-methylguanosine(46) in tRNA + S-adenosyl-L-homocysteine
- TrmD, tRNA G37 N-methylase TrmD (COG0336; EC 2.1.1.228): AEQSU_RS01235 (WP_014781036.1, 224 aa)
  guanosine(37) in tRNA + S-adenosyl-L-methionine = N(1)-methylguanosine(37) in tRNA + S-adenosyl-L-homocysteine + H(+)
- MnmA, tRNA U34 2-thiouridine synthase MnmA/TrmU, contains the PP-loop ATPase domain (COG0482; EC 2.8.1.13): AEQSU_RS00240 (WP_014780839.1, 396 aa)
  S-sulfanyl-L-cysteinyl-[protein] + uridine(34) in tRNA + AH2 + ATP = 2-thiouridine(34) in tRNA + L-cysteinyl-[protein] + A + AMP + diphosphate + H(+)
- MnmC, tRNA U34 5-methylaminomethyl-2-thiouridine-forming methyltransferase MnmC (COG4121; EC 2.1.1.61): AEQSU_RS01790 (WP_014781139.1, 223 aa)
  5-aminomethyl-2-thiouridine(34) in tRNA + S-adenosyl-L-methionine = 5-methylaminomethyl-2-thiouridine(34) in tRNA + S-adenosyl-L-homocysteine + H(+)
- MnmE, tRNA U34 5-carboxymethylaminomethyl modifying GTPase MnmE/TrmE (COG0486): AEQSU_RS14225 (WP_042492080.1, 466 aa)
- MnmG, tRNA U34 5-carboxymethylaminomethyl modifying enzyme MnmG/GidA (COG0445): AEQSU_RS06050 (WP_042492339.1, 623 aa)
- PcnB, tRNA nucleotidyltransferase/poly(A) polymerase (COG0617; EC 2.7.7.72): AEQSU_RS11210 (WP_014782981.1, 483 aa)
  a tRNA precursor + 2 CTP + ATP = a tRNA with a 3' CCA end + 3 diphosphate
- QueA, S-adenosylmethionine:tRNA-ribosyltransferase-isomerase (queuine synthetase) (COG0809; EC 2.4.99.17): AEQSU_RS09190 (WP_042492422.1, 349 aa)
  7-aminomethyl-7-carbaguanosine(34) in tRNA + S-adenosyl-L-methionine = epoxyqueuosine(34) in tRNA + adenine + L-methionine + 2 H(+)
- QueD, 6-pyruvoyl-tetrahydropterin synthase (COG0720; EC 4.1.2.50): AEQSU_RS05250 (WP_042492327.1, 149 aa), AEQSU_RS09995 (WP_014782739.1, 136 aa), AEQSU_RS10575 (WP_014782853.1, 136 aa)
  7,8-dihydroneopterin 3'-triphosphate + H2O = 6-carboxy-5,6,7,8-tetrahydropterin + triphosphate + acetaldehyde + 2 H(+)
- QueE, 7-carboxy-7-deazaguanine synthase NrdG/QueE (COG0602; EC:4.3.99.3): AEQSU_RS02865 (WP_014781355.1, 209 aa)
  6-carboxy-5,6,7,8-tetrahydropterin + H(+) = 7-carboxy-7-carbaguanine + NH4(+)
- QueG, Epoxyqueuosine reductase QueG (queuosine biosynthesis) (COG1600; EC 1.17.99.6): AEQSU_RS04380 (WP_014781651.1, 308 aa)
  epoxyqueuosine(34) in tRNA + AH2 = queuosine(34) in tRNA + A + H2O
- SpoU, tRNA G18 (ribose-2'-O)-methylase SpoU (COG0566; EC 2.1.1.34): AEQSU_RS01140 (WP_014781017.1, 219 aa), AEQSU_RS02565 (WP_014781296.1, 242 aa), AEQSU_RS08300 (WP_014782415.1, 182 aa), AEQSU_RS09395 (WP_014782628.1, 245 aa), AEQSU_RS12280 (WP_014783189.1, 267 aa)
  guanosine(18) in tRNA + S-adenosyl-L-methionine = 2'-O-methylguanosine(18) in tRNA + S-adenosyl-L-homocysteine + H(+)
- TadA, tRNA(Arg) A34 adenosine deaminase TadA (COG0590; EC 3.5.4.33): AEQSU_RS05130 (WP_014781794.1, 151 aa), AEQSU_RS12180 (WP_014783170.1, 159 aa)
  adenosine(34) in tRNA + H2O + H(+) = inosine(34) in tRNA + NH4(+)
- RluF, tRNA(Tyr)-35 pseudouridylate synthase RluF (COG1187): AEQSU_RS00295 (WP_014780850.1, 284 aa), AEQSU_RS04045 (WP_014781585.1, 309 aa)
- Tgt, Queuine/archaeosine tRNA-ribosyltransferase (COG0343; EC 2.4.2.29): AEQSU_RS01380 (WP_014781059.1, 376 aa)
  7-aminomethyl-7-carbaguanine + guanosine(34) in tRNA = 7-aminomethyl-7-carbaguanosine(34) in tRNA + guanine
- TilS, tRNA(Ile)-lysidine synthase TilS/MesJ or tRNA-C32 2-thiocytidine synthase TtcA (COG0037; EC 6.3.4.19;EC 2.8.1.-): AEQSU_RS12555 (WP_014783244.1, 434 aa)
  cytidine(34) in tRNA(Ile2) + L-lysine + ATP = lysidine(34) in tRNA(Ile2) + AMP + diphosphate + H(+)
- Trm4, tRNA-C34 or C48 C5-methylase Trm4/Trm9 (COG0144; EC:2.1.1.229;EC 2.1.1.-): AEQSU_RS14935 (WP_014783706.1, 403 aa)
  5-(carboxymethyl)uridine(34) in tRNA + S-adenosyl-L-methionine = 5-(2-methoxy-2-oxoethyl)uridine(34) in tRNA + S-adenosyl-L-homocysteine
- TrmA, tRNA/tmRNA/rRNA uracil-C5-methylase, TrmA/RlmC/RlmD family (COG2265; EC 2.1.1.35;EC 2.1.1.189;EC 2.1.1.190): AEQSU_RS14080 (WP_014783546.1, 469 aa)
  uridine(54) in tRNA + S-adenosyl-L-methionine = 5-methyluridine(54) in tRNA + S-adenosyl-L-homocysteine + H(+); uridine(747) in 23S rRNA + S-adenosyl-L-methionine = 5-methyluridine(747) in 23S rRNA + S-adenosyl-L-homocysteine + H(+); uridine(1939) in 23S rRNA + S-adenosyl-L-methionine = 5-methyluridine(1939) in 23S rRNA + S-adenosyl-L-homocysteine + H(+)
- Dcm, tRNA-C38 C5-methylase DNMT2/TRDMT1 (COG0270; EC 2.1.1.204): AEQSU_RS03605 (WP_042491598.1, 428 aa), AEQSU_RS11420 (WP_014783019.1, 326 aa)
  cytidine(38) in tRNA + S-adenosyl-L-methionine = 5-methylcytidine(38) in tRNA + S-adenosyl-L-homocysteine + H(+)
- CmoB, tRNA-U34 carboxymethyltransferase CmoB (COG0500; EC 2.5.1.-): AEQSU_RS01010 (WP_014780991.1, 193 aa), AEQSU_RS08690 (WP_014782490.1, 219 aa)
- CmoM, tRNA-U34 5-carboxymethoxyuridine methylase CmoM (COG2227; EC:2.1.1.-): AEQSU_RS02265 (WP_014781234.1, 266 aa), AEQSU_RS06045 (WP_014781975.1, 281 aa), AEQSU_RS08590 (WP_014782470.1, 174 aa), AEQSU_RS11030 (WP_014782945.1, 222 aa), AEQSU_RS13405 (WP_014783413.1, 239 aa), AEQSU_RS14100 (WP_042492077.1, 243 aa)
- TapT, tRNA-U47 aminocarboxypropyltransferase TapT (COG1187; EC:2.5.1.25): AEQSU_RS00295 (WP_014780850.1, 284 aa), AEQSU_RS04045 (WP_014781585.1, 309 aa)
  a uridine in tRNA + S-adenosyl-L-methionine = a 3-[(3S)-3-amino-3-carboxypropyl]uridine in tRNA + S-methyl-5'-thioadenosine + H(+)
- TrmL, tRNA(Leu) C34 or U34 (ribose-2'-O)-methylase TrmL, contains SPOUT domain (COG0219; EC 2.1.1.207): AEQSU_RS11505 (WP_014783030.1, 152 aa)
  (1) cytidine(34) in tRNA + S-adenosyl-L-methionine = 2'-O-methylcytidine(34) in tRNA + S-adenosyl-L-homocysteine + H(+). (2) 5-carboxymethylaminomethyluridine(34) in tRNA(Leu) + S-adenosyl-L-methionine = 5-carboxymethylaminomethyl-2'-O-methyluridine(34) in tRNA(Leu) + S-adenosyl-L-homocysteine + H(+)
- TrmN6, tRNA1(Val) A37 N6-methylase TrmN6 (COG4123; EC 2.1.1.223): AEQSU_RS07890 (WP_014782336.1, 245 aa)
  adenosine(37) in tRNA1(Val) + S-adenosyl-L-methionine = N(6)-methyladenosine(37) in tRNA1(Val) + S-adenosyl-L-homocysteine + H(+)
- TrmR, tRNA 5-hydroxyU34 O-methylase TrmR/YrrM (COG4122; EC 2.1.1.-): AEQSU_RS02330 (WP_014781248.1, 213 aa), AEQSU_RS10960 (WP_014782930.1, 257 aa), AEQSU_RS11020 (WP_014782943.1, 244 aa)
- Trm14, tRNA-G6 N2-methylase Trm14 (COG0116; EC 2.1.1.256): AEQSU_RS14095 (WP_014783549.1, 385 aa)
  guanosine(6) in tRNA + S-adenosyl-L-methionine = N(2)-methylguanosine(6) in tRNA + S-adenosyl-L-homocysteine + H(+)
- TruA, tRNA-U38,U39,U40 pseudouridine synthase TruA (COG0101; EC 5.4.99.12): AEQSU_RS02085 (WP_157429240.1, 249 aa)
  uridine(38/39/40) in tRNA = pseudouridine(38/39/40) in tRNA
- TruB, tRNA-U55 pseudouridine synthase TruB (COG0130; EC 5.4.99.25): AEQSU_RS06995 (WP_014782163.1, 234 aa)
  uridine(55) in tRNA = pseudouridine(55) in tRNA
Not found in this genome: TcdA (COG1179), Bud32 (COG3642), Pcc1 (COG2892), Trm11 (COG1041), QueC (COG0603), QueFC (COG0780), CCA1 (COG1746), Cgi121 (COG1617), Gcd14 (COG2519), Pus10 (COG1258), SEN2 (COG1676), SelU (COG2603), Tan1 (COG1818), Thg1 (COG4021), TiaS (COG1571), TmcA (COG1444), TmcAL (COG1323), Trl1 (COG5324), Trm5 (COG2520), Trm7 (COG0293), TrmFO (COG1206), TrmJ (COG0565), TrmK (COG2384), TrmO (COG1720), TrmY (COG1901), Trm1 (COG1867), Trm10 (COG2419), TruD (COG0585), Tyw1 (COG0731), Tyw3 (COG1590),  (COG2117)
